Nitrate reduction (assimilation) in Nocardia stercoris

Class: Nitrogen metabolism. Proteins placed by automatic annotation (unreviewed entries).

Member: assimilatory sulfite reductase (ferredoxin) (EC 1.8.7.1). Genes: EBN03_02280 (A0A3M2LE05)
  hydrogen sulfide + 6 oxidized [2Fe-2S]-[ferredoxin] + 3 H2O = sulfite + 6 reduced [2Fe-2S]-[ferredoxin] + 7 H(+) [RHEA:23132]
